Pathway: Biosynthesis of various other secondary metabolites - Acinetobacter oleivorans
KEGG pathway acd00997
Organism: Acinetobacter oleivorans (Prokaryotes > Bacteria > other Gammaproteobacteria > Acinetobacter)
Derived from the reference map by orthology, which does not show that the pathway is active here.
Class: Metabolism > Biosynthesis of other secondary metabolites

[Paerucumarin biosynthesis, tyrosine => paerucumarin (module M01068, partly present)]
1. L-Tyrosine => (2S)-3-(4-Hydroxyphenyl)-2-isocyanopropanoate. L-Tyrosine + D-Ribulose 5-phosphate <=> (2S)-3-(4-Hydroxyphenyl)-2-isocyanopropanoate + Hydroxyacetone + Formaldehyde + Orthophosphate + H2O (R12150, EC 4.1.99.24). Catalysed by L-tyrosine isonitrile synthase: AOLE_01050.
2. (2S)-3-(4-Hydroxyphenyl)-2-isocyanopropanoate => (2E)-3-(4-Hydroxyphenyl)-2-isocyanoprop-2-enoate. (2S)-3-(4-Hydroxyphenyl)-2-isocyanopropanoate + 2-Oxoglutarate + Oxygen <=> (2E)-3-(4-Hydroxyphenyl)-2-isocyanoprop-2-enoate + Succinate + CO2 + H2O (R12081, EC 1.14.20.9). Catalysed by L-tyrosine isonitrile desaturase/decarboxylase: AOLE_01055.
3. (2E)-3-(4-Hydroxyphenyl)-2-isocyanoprop-2-enoate => Paerucumarin. Reaction R12884. No gene is listed for this step.

[Further reactions]
* O-Phospho-L-serine => N-[(2S)-2-Amino-2-carboxyethyl]-L-glutamate. O-Phospho-L-serine + L-Glutamate <=> N-[(2S)-2-Amino-2-carboxyethyl]-L-glutamate + Orthophosphate (R11705, EC 2.5.1.140). Catalysed by N-(2-amino-2-carboxyethyl)-L-glutamate synthase: AOLE_07120.
* N-[(2S)-2-Amino-2-carboxyethyl]-L-glutamate => L-2,3-Diaminopropanoate. N-[(2S)-2-Amino-2-carboxyethyl]-L-glutamate + NAD+ + H2O <=> 2-Oxoglutarate + L-2,3-Diaminopropanoate + NADH + H+ (R11655, EC 1.5.1.51). Catalysed by N-[(2S)-2-amino-2-carboxyethyl]-L-glutamate dehydrogenase: AOLE_07115.
* 2-[(L-Alanin-3-ylcarbamoyl)methyl]-3-(2-aminoethylcarbamoyl)-2-hydroxypropanoate => Staphyloferrin B. ATP + 2-[(L-Alanin-3-ylcarbamoyl)methyl]-3-(2-aminoethylcarbamoyl)-2-hydroxypropanoate + 2-Oxoglutarate <=> AMP + Diphosphate + Staphyloferrin B (R12312, EC 6.3.2.56). Catalysed by staphyloferrin B/achromobactin synthase: AOLE_07110.
